A KEGG organism pathway
Organism: Paramormyrops kingsleyae (Eukaryotes > Animals > Fishes > other Teleostei)
Projected from a reference pathway through KEGG orthologs, so not all of it need apply to this organism.

## Interactions and regulation (reference wiring, genes placed by orthology)
* The complex of eea1 + rab5ab group (rab5ab, rab5aa, rab5b, rab5c, 111854212 [RAB5B], 111857204 [RAB5B], 111856002 [RAB5C]) binds pik3c3.
* The complex of dync1h1 group (dync1h1, dync2h1, dync1i1b, dync1li2, dync1li1, 111840644 [DYNC1I], 111843906 [DYNC1I], 111852277 [DYNC1I], 111857432 [DYNC1LI]) + rab7b group (rab7b, 111837492 [RAB7A], 111840579 [RAB7A], 111856934 [RAB7A], 111857334 [RAB7A], 111844724 [RAB7B]) + rilp binds the complex of 111838813 [TUBA] group (111838813 [TUBA], 111839883 [TUBA], 111840725 [TUBA], 111852233 [TUBA], 111852234 [TUBA], 111853921 [TUBA], 111854502 [TUBA], 111854703 [TUBA], 111855712 [TUBA], 111855713 [TUBA]) + tubb3 group (tubb3, tubb5, tubb1, tubb4ba, tubb6, tubb4bl, tubb2a, tubb4bb, 111839743 [TUBB], 111843574 [TUBB], 111853830 [TUBB], 111853965 [TUBB], 111857337 [TUBB], 111858728 [TUBB]).
* 111838813 [TUBA] group binds tubb3 group.

## Genes
* pik3c3 (111851000): phosphatidylinositol 3-kinase catalytic subunit type 3 isoform X1 [K00914; EC 2.7.1.137]
* pikfyve (111840818): 1-phosphatidylinositol 3-phosphate 5-kinase isoform X1 [K00921; EC 2.7.1.150]
* 111836364: phosphatidylinositol 4,5-bisphosphate 3-kinase catalytic subunit alpha isoform-like isoform X1 [K00922; EC 2.7.1.153]
* pik3cd (111853393): phosphatidylinositol 4,5-bisphosphate 3-kinase catalytic subunit delta isoform [K00922; EC 2.7.1.153]
* 111853566: phosphatidylinositol 4,5-bisphosphate 3-kinase catalytic subunit alpha isoform [K00922; EC 2.7.1.153]
* pik3ca (111860453): phosphatidylinositol 4,5-bisphosphate 3-kinase catalytic subunit alpha isoform [K00922; EC 2.7.1.153]
* pik3cb (111860909): phosphatidylinositol 4,5-bisphosphate 3-kinase catalytic subunit beta isoform [K00922; EC 2.7.1.153]
* 111836553: intestinal-type alkaline phosphatase-like [K01077; EC 3.1.3.1]
* alpi.1 (111848159): intestinal-type alkaline phosphatase 1-like isoform X1 [K01077; EC 3.1.3.1]
* alp3 (111849012): alkaline phosphatase-like isoform X1 [K01077; EC 3.1.3.1]
* alpl (111852058): alkaline phosphatase, tissue-nonspecific isozyme [K01077; EC 3.1.3.1]
* 111859173: alkaline phosphatase-like [K01077; EC 3.1.3.1]
* ctsb (111841289): cathepsin B [K01363; EC 3.4.22.1]
* 111858275: cathepsin B-like [K01363; EC 3.4.22.1]
* 111858279: cathepsin B-like isoform X1 [K01363; EC 3.4.22.1]
* ctsla (111847098): cathepsin L1-like [K01365; EC 3.4.22.15]
* cts12 (111851666): cathepsin L1-like [K01365; EC 3.4.22.15]
* ctsl.1 (111859629): cathepsin L1-like [K01365; EC 3.4.22.15]
* 111838382: cathepsin S-like [K01368; EC 3.4.22.27]
* 111838421: cathepsin S-like [K01368; EC 3.4.22.27]
* 111838383: cathepsin K-like [K01371; EC 3.4.22.38]
* 111853517: cathepsin K-like [K01371; EC 3.4.22.38]
* 111853532: cathepsin K-like [K01371; EC 3.4.22.38]
* 111860671: cathepsin K-like [K01371; EC 3.4.22.38]
* 111835976: cathepsin D-like [K01379; EC 3.4.23.5]
* 111840384: cathepsin D-like [K01379; EC 3.4.23.5]
* 111845240: cathepsin D-like [K01379; EC 3.4.23.5]
* 111859461: cathepsin D-like [K01379; EC 3.4.23.5]
* mmp9 (111855870): matrix metalloproteinase-9 [K01403; EC 3.4.24.35]
* dnm3a (111834776): dynamin-3 isoform X1 [K01528; EC 3.6.5.5]
* dnm1b (111842677): dynamin-1 isoform X1 [K01528; EC 3.6.5.5]
* dnm1a (111843453): dynamin-1-like isoform X1 [K01528; EC 3.6.5.5]
* atp6v1h (111852547): V-type proton ATPase subunit H isoform X1 [K02144]
* atp6v1ab (111860990): V-type proton ATPase catalytic subunit A [K02145; EC 7.1.2.2]
* atp6v0d1 (111832742): V-type H+-transporting ATPase subunit d [K02146]
* 111846205: V-type H+-transporting ATPase subunit d [K02146]
* atp6v1b2a (111839580): V-type H+-transporting ATPase subunit B [K02147]
* atp6v1b2b (111857589): V-type proton ATPase subunit B, brain isoform [K02147]
* atp6v1c1b (111846013): V-type proton ATPase subunit C 1 [K02148]
* atp6v1c2 (111855563): V-type proton ATPase subunit C 2 [K02148]
* 111850909: V-type H+-transporting ATPase subunit D [K02149]
* atp6v1d (111858996): V-type proton ATPase subunit D [K02149]
* 111851217: V-type H+-transporting ATPase subunit E [K02150]
* 111857603: V-type H+-transporting ATPase subunit E [K02150]
* atp6v1f (111836004): V-type proton ATPase subunit F [K02151]
* atp6v1g1 (111847448): V-type H+-transporting ATPase subunit G [K02152]
* 111853503: V-type H+-transporting ATPase subunit G [K02152]
* atp6v0e2 (111848403): V-type H+-transporting ATPase subunit e [K02153]
* atp6v0e1 (111860720): V-type H+-transporting ATPase subunit e [K02153]
* tcirg1b (111836292): V-type proton ATPase 116 kDa subunit a isoform X1 [K02154]
* atp6v0a2a (111838529): V-type H+-transporting ATPase subunit a [K02154]
* atp6v0a2b (111839976): V-type proton ATPase 116 kDa subunit a [K02154]
* 111841593: V-type H+-transporting ATPase subunit a [K02154]
* atp6v0a1 (111842501): V-type proton ATPase 116 kDa subunit a isoform X1 [K02154]
* 111855949: V-type H+-transporting ATPase subunit a [K02154]
* 111836936: V-type H+-transporting ATPase 16kDa proteolipid subunit [K02155]
* atp6v0cb (111847747): V-type proton ATPase 16 kDa proteolipid subunit [K02155]
* pik3r3b (111834821): phosphatidylinositol 3-kinase regulatory subunit gamma isoform X1 [K02649]
* pik3r1 (111835615): phosphatidylinositol 3-kinase regulatory subunit alpha isoform X1 [K02649]
* 111847640: phosphatidylinositol 3-kinase regulatory subunit gamma-like isoform X1 [K02649]
* 111856594: phosphatidylinositol 3-kinase regulatory subunit alpha-like [K02649]
* pik3r2 (111860386): phosphatidylinositol 3-kinase regulatory subunit beta [K02649]
* atp6v0b (111846081): V-type proton ATPase 21 kDa proteolipid subunit [K03661]
* 111842266: V-type H+-transporting ATPase S1 subunit [K03662]
* atp6ap1 (111857079): V-type proton ATPase subunit S1 [K03662]
* c3a.1 (111841378): complement C3 [K03990]
* 111853849: ras-related C3 botulinum toxin substrate 1-like isoform X1 [K04392]
* 111853850: ras-related C3 botulinum toxin substrate 1-like [K04392]
* rac1 (111856067): ras-related C3 botulinum toxin substrate 1 [K04392]
* 111845764: dynactin subunit 1-like isoform X1 [K04648]
* 111853950: dynactin subunit 1-like isoform X1 [K04648]
* 111832790: thrombospondin-3a-like [K04659]
* thbs3a (111838462): thrombospondin-3 isoform X1 [K04659]
* thbs4a (111839334): thrombospondin-4-B-like [K04659]
* thbs4b (111849784): thrombospondin-4 [K04659]
* thbs2a (111853425): thrombospondin-2 isoform X1 [K04659]
* thbs2b (111858158): thrombospondin-2-like [K04659]
* comp (111860169): thrombospondin-4-like [K04659]
* cftr (111842430): cystic fibrosis transmembrane conductance regulator isoform X1 [K05031; EC 5.6.1.6]
* tap1 (111838464): antigen peptide transporter 1-like isoform X1 [K05653; EC 7.4.2.14]
* tap2t (111834646): antigen peptide transporter 2-like [K05654; EC 7.4.2.14]
* tap2a (111835640): antigen peptide transporter 2-like [K05654; EC 7.4.2.14]
* 111835644: antigen peptide transporter 2-like [K05654; EC 7.4.2.14]
* actb2 (111845463): actin, cytoplasmic 1 [K05692]
* 111854072: actin, cytoplasmic 1 [K05692]
* itgb1 (111858545): integrin beta-1 isoform X1 [K05719]
* syk (111841163): tyrosine-protein kinase SYK isoform X1 [K05855; EC 2.7.10.2]
* cd36 (111843383): platelet glycoprotein 4 [K06259]
* itgam.3 (111835831): integrin alpha-M-like isoform X1 [K06461]
* 111839462: integrin alpha-M-like [K06461]
* 111842906: integrin beta-2-like [K06464]
* 111845426: integrin beta-2-like [K06464]
* itga2.2 (111849840): integrin alpha-2 [K06481]
* itga5 (111851704): integrin alpha-5 [K06484]
* itgav (111838588): integrin alpha-V isoform X1 [K06487]
* 111843340: integrin alpha-V-like isoform X1 [K06487]
* 111856058: integrin beta-3-like isoform X1 [K06493]
* itgb3 (111856113): integrin beta-3 [K06493]
* cd63 (111855734): CD63 antigen [K06497]
* lamp2 (111834268): lysosome-associated membrane glycoprotein 2 isoform X1 [K06528]
* lamp1a (111855847): lysosome-associated membrane glycoprotein 1 [K06528]
* mrc1 (111834285): macrophage mannose receptor 1 [K06560]
* pla2r1 (111839058): secretory phospholipase A2 receptor [K06560]
* 111852555: macrophage mannose receptor 1-like isoform X1 [K06560]
* 111852595: macrophage mannose receptor 1-like [K06560]
* mrc2 (111855992): C-type mannose receptor 2 [K06560]
* itgb5 (111851732): integrin beta-5 [K06588]
* 111835639: major histocompatibility complex class I-related gene protein-like isoform X1 [K06751]
* 111837240: LOW QUALITY PROTEIN: class I histocompatibility antigen, F10 alpha chain-like [K06751]
* 111841791: class I histocompatibility antigen, F10 alpha chain-like [K06751]
* 111841989: class I histocompatibility antigen, F10 alpha chain-like [K06751]
* 111841995: major histocompatibility complex class I-related gene protein-like [K06751]
* 111842358: major histocompatibility complex class I-related gene protein-like [K06751]
* 111842728: class I histocompatibility antigen, F10 alpha chain-like isoform X1 [K06751]
* 111842729: major histocompatibility complex class I-related gene protein-like [K06751]
* 111843853: major histocompatibility complex class I-related gene protein-like isoform X1 [K06751]
* 111846291: class I histocompatibility antigen, F10 alpha chain-like [K06751]
* 111853508: major histocompatibility complex class I-related gene protein-like [K06751]
* 111856890: major histocompatibility complex class I-related gene protein-like [K06751]
* 111860223: class I histocompatibility antigen, F10 alpha chain-like [K06751]
* 111860372: major histocompatibility complex class I-related gene protein-like isoform X1 [K06751]
* 111856228: H-2 class II histocompatibility antigen, E-D beta chain-like [K06752]
* 111837245: immunoglobulin alpha-2 heavy chain-like [K06856]
* 111842004: immunoglobulin gamma-1 heavy chain-like [K06856]
* 111842377: immunoglobulin gamma-1 heavy chain-like [K06856]
* sec61g (111837166): protein transport protein Sec61 subunit gamma [K07342]
* 111838813: tubulin alpha-8 chain-like [K07374]
* 111839883: tubulin alpha-1 chain-like [K07374]
* 111840725: tubulin alpha chain-like [K07374]
* 111852233: tubulin alpha chain [K07374]
* 111852234: tubulin alpha chain-like [K07374]
* 111853921: tubulin alpha chain-like isoform X1 [K07374]
* 111854502: tubulin alpha-1C chain [K07374]
* 111854703: tubulin alpha chain [K07374]
* 111855712: tubulin alpha chain [K07374]
* 111855713: tubulin alpha-1A chain-like [K07374]
* tubb3 (111832708): tubulin beta-3 chain [K07375]
* tubb5 (111834629): tubulin beta chain isoform X1 [K07375]
* tubb1 (111835293): tubulin beta-1 chain [K07375]
* tubb4ba (111836268): tubulin beta-4B chain [K07375]
* tubb6 (111837874): tubulin beta-5 chain isoform X1 [K07375]
* 111839743: tubulin beta chain-like [K07375]
* 111843574: tubulin beta-3 chain-like [K07375]
* tubb4bl (111849215): tubulin beta-4A chain-like [K07375]
* tubb2a (111850126): tubulin beta-2A chain [K07375]
* 111853830: tubulin beta-4B chain isoform X1 [K07375]
* 111853965: tubulin beta-4B chain isoform X1 [K07375]
* 111857337: tubulin beta-4B chain-like [K07375]
* 111858728: tubulin beta-4B chain-like [K07375]
* tubb4bb (111859346): tubulin beta-4B chain-like [K07375]
* rac2 (111843315): Ras-related C3 botulinum toxin substrate 2 [K07860]
* 111859727: Ras-related C3 botulinum toxin substrate 2 [K07860]
* rab27a (111845103): ras-related protein Rab-27A [K07885]
* 111846820: ras-related protein Rab-27A-like [K07885]
* rab27b (111843795): ras-related protein Rab-27B-like [K07886]
* rab5ab (111839052): ras-related protein Rab-5A-like [K07887]
* rab5aa (111842739): ras-related protein Rab-5A [K07887]
* rab5b (111840667): ras-related protein Rab-5B-like [K07888]
* 111854212: ras-related protein Rab-5B-like [K07888]
* 111857204: ras-related protein Rab-5B-like [K07888]
* rab5c (111842550): ras-related protein Rab-5C [K07889]
* 111856002: ras-related protein Rab-5C-like [K07889]
* 111837492: ras-related protein rab7-like [K07897; EC 3.6.5.2]
* rab7b (111838508): ras-related protein rab7-like isoform X1 [K07897; EC 3.6.5.2]
* 111840579: ras-related protein rab7 [K07897; EC 3.6.5.2]
* 111856934: ras-related protein Rab-7a-like isoform X1 [K07897; EC 3.6.5.2]
* 111857334: ras-related protein rab7-like [K07897; EC 3.6.5.2]
* 111844724: ras-related protein Rab-7b-like [K07898]
* cyba (111861200): cytochrome b-245 light chain [K08009]
* ncf2 (111837216): neutrophil cytosol factor 2 isoform X1 [K08010]
* ncf1 (111847848): neutrophil cytosol factor 1 isoform X1 [K08011]
* ncf4 (111845246): neutrophil cytosol factor 4 [K08012]
* 111846321: calnexin-like isoform X1 [K08054]
* canx (111859880): calnexin isoform X1 [K08054]
* calr3b (111847590): calreticulin-like [K08057]
* calr (111848972): calreticulin-like [K08057]
* 111860325: calreticulin-like [K08057]
* pik3r4 (111857824): phosphoinositide 3-kinase regulatory subunit 4 isoform X1 [K08333; EC 2.7.11.1]
* becn1 (111856112): beclin-1 [K08334]
* atg12 (111845781): ubiquitin-like protein ATG12 [K08336]
* atg7 (111837531): ubiquitin-like modifier-activating enzyme ATG7 [K08337]
* atg5 (111840908): autophagy protein 5 [K08339]
* 111833948: gamma-aminobutyric acid receptor-associated protein-like 1 [K08341]
* gabarapl2 (111848076): gamma-aminobutyric acid receptor-associated protein-like 2 [K08341]
* 111850628: gamma-aminobutyric acid receptor-associated protein [K08341]
* gabarapl2 (111851952): gamma-aminobutyric acid receptor-associated protein-like 2 [K08341]
* 111854487: gamma-aminobutyric acid receptor-associated protein-like [K08341]
* atg4da (111833602): cysteine protease ATG4D isoform X1 [K08342; EC 3.4.22.-]
* atg4c (111834810): cysteine protease ATG4C [K08342; EC 3.4.22.-]
* atg4a (111836504): cysteine protease ATG4A isoform X1 [K08342; EC 3.4.22.-]
* atg4b (111849435): cysteine protease ATG4B [K08342; EC 3.4.22.-]
* atg3 (111838171): ubiquitin-like-conjugating enzyme ATG3 [K08343]
* stx7l (111843053): syntaxin-7 [K08488]
* stx18 (111837731): syntaxin-18 isoform X1 [K08492]
* snap23 (111852021): synaptosomal-associated protein 23 isoform X1 [K08508]
* 111859958: synaptosomal-associated protein 23-like [K08508]
* vamp7 (111846322): vesicle-associated membrane protein 7 [K08515]
* 111836609: vesicle-trafficking protein SEC22b-B-like isoform X1 [K08517]
* sec22bb (111860166): vesicle-trafficking protein SEC22b isoform X1 [K08517]
* sec61b (111845873): protein transport protein Sec61 subunit beta [K09481]
* colec12 (111834286): collectin-12 [K10062]
* colec11 (111857994): collectin-11 isoform X1 [K10066]
* m6pr (111858548): cation-dependent mannose-6-phosphate receptor [K10089]
* tlr18 (111838449): toll-like receptor 2 isoform X1 [K10159]
* 111836729: toll-like receptor 2 [K10169]
* 111846509: toll-like receptor 2 isoform X1 [K10169]
* dync1h1 (111852508): cytoplasmic dynein 1 heavy chain 1 isoform X1 [K10413]
* dync2h1 (111833830): cytoplasmic dynein 2 heavy chain 1 isoform X1 [K10414]
* 111840644: cytoplasmic dynein 1 intermediate chain 2-like isoform X1 [K10415]
* 111843906: cytoplasmic dynein 1 intermediate chain 1-like isoform X1 [K10415]
* dync1i1b (111844460): cytoplasmic dynein 1 intermediate chain 1 isoform X1 [K10415]
* 111852277: cytoplasmic dynein 1 intermediate chain 2-like isoform X1 [K10415]
* dync1li2 (111833011): cytoplasmic dynein 1 light intermediate chain 2 isoform X1 [K10416]
* dync1li1 (111852173): cytoplasmic dynein 1 light intermediate chain 1 [K10416]
* 111857432: cytoplasmic dynein 1 light intermediate chain 2-like isoform X1 [K10416]
* dync2li1 (111839947): cytoplasmic dynein 2 light intermediate chain 1 [K10417]
* dynll2b (111833072): dynein light chain 2, cytoplasmic [K10418]
* dynll2a (111847196): dynein light chain 2, cytoplasmic [K10418]
* dynll1 (111854378): dynein light chain 1, cytoplasmic [K10418]
* dynlrb2 (111843301): dynein light chain roadblock-type 2 [K10419]
* dynlrb1 (111857210): dynein light chain roadblock-type 1 [K10419]
* dynlt3 (111838200): dynein light chain Tctex-type 3 [K10420]
* dynlt1b (111841338): dynein light chain Tctex-type 1 isoform X1 [K10420]
* dctn2 (111835304): dynactin subunit 2 isoform X1 [K10424]
* dctn3 (111848244): dynactin subunit 3 [K10425]
* dctn4 (111847933): dynactin subunit 4 isoform X1 [K10426]
* dctn5 (111845569): dynactin subunit 5 [K10427]
* dctn6 (111842619): dynactin subunit 6 isoform X1 [K10428]
* map1lc3c (111835659): microtubule-associated proteins 1A/1B light chain 3C-like [K10435]
* 111835730: microtubule-associated proteins 1A/1B light chain 3C-like [K10435]
* map1lc3a (111837580): microtubule-associated proteins 1A/1B light chain 3A [K10435]
* map1lc3cl (111853015): microtubule-associated proteins 1A/1B light chain 3C-like [K10435]
* map1lc3b (111859189): microtubule-associated proteins 1A/1B light chain 3B [K10435]
* 111837576: protein transport protein Sec61 subunit alpha-like 1 [K10956]
* sec61a1a (111840604): protein transport protein Sec61 subunit alpha-like 1 [K10956]
* 111845072: aminopeptidase N-like [K11140; EC 3.4.11.2]
* 111845085: aminopeptidase N-like [K11140; EC 3.4.11.2]
* anpeplb (111845725): aminopeptidase N-like [K11140; EC 3.4.11.2]
* anpep (111845750): aminopeptidase N [K11140; EC 3.4.11.2]
* hgs (111849278): hepatocyte growth factor-regulated tyrosine kinase substrate isoform X1 [K12182]
* eea1 (111842391): early endosome antigen 1 isoform X1 [K12478]
* 111851114: nitric oxide synthase, brain-like [K13240; EC 1.14.13.39]
* nos1 (111852748): nitric oxide synthase, brain isoform X1 [K13240; EC 1.14.13.39]
* stx4 (111852388): syntaxin-4-like [K13502]
* 111839718: vesicle-associated membrane protein 2-like [K13504]
* vamp2 (111852931): vesicle-associated membrane protein 2 [K13504]
* vamp3 (111840968): vesicle-associated membrane protein 3 [K13505]
* 111839700: syntaxin-12-like [K13813]
* stx12 (111851111): syntaxin-12 [K13813]
* coro1a (111849173): coronin-1A-like [K13882]
* rilp (111860913): RILP-like protein 1 isoform X1 [K13883]
* marco (111851614): macrophage receptor MARCO isoform X1 [K13884]
* scarb1 (111851470): scavenger receptor class B member 1 isoform X1 [K13885]
* 111841134: lysozyme C II-like [K13915; EC 3.2.1.17]
* 111841141: uncharacterized protein LOC111841141 [K13915; EC 3.2.1.17]
* 111846288: lysozyme C-like [K13915; EC 3.2.1.17]
* gc (111856542): serum albumin [K16141]
* actr1b (111843773): beta-centractin-like [K16575]
* 111857549: beta-centractin [K16575]
* actr10 (111852521): actin-related protein 10 [K16576]
* thbs1b (111838851): thrombospondin-1 isoform X1 [K16857]
* atg16l1 (111836664): autophagy-related protein 16-1 isoform X1 [K17890]
* rubcn (111853574): run domain Beclin-1-interacting and cysteine-rich domain-containing protein isoform X1 [K19330]
* 111860514: run domain Beclin-1-interacting and cysteine-rich domain-containing protein-like isoform X1 [K19330]
* 111841405: rab5 GDP/GTP exchange factor-like [K20131]
* rabgef1 (111847867): rab5 GDP/GTP exchange factor-like [K20131]
* 111850588: rab5 GDP/GTP exchange factor-like [K20131]
* 111845855: oxysterol-binding protein-related protein 1-like [K20174]
* osbpl1a (111851663): oxysterol-binding protein-related protein 1-like isoform X1 [K20174]
* osbpl2b (111855284): oxysterol-binding protein-related protein 2-like [K20174]
* vps11 (111855805): vacuolar protein sorting-associated protein 11 homolog [K20179]
* vps16 (111860693): vacuolar protein sorting-associated protein 16 homolog [K20180]
* vps18 (111838910): vacuolar protein sorting-associated protein 18 homolog [K20181]
* vps33a (111850558): vacuolar protein sorting-associated protein 33A [K20182]
* vps39 (111852008): vam6/Vps39-like protein isoform X1 [K20183]
* vps41 (111841579): LOW QUALITY PROTEIN: vacuolar protein sorting-associated protein 41 homolog [K20184]
* mon1a (111839875): vacuolar fusion protein MON1 homolog A [K20195]
* mon1ba (111851632): vacuolar fusion protein MON1 homolog B [K20195]
* 111841480: autophagy-related protein 16-2-like isoform X1 [K20868]
* uvrag (111858424): UV radiation resistance-associated gene protein isoform X1 [K21249]
* cybb (111838198): cytochrome b-245 heavy chain isoform X1 [K21421; EC 1.-.-.-]
* hvcn1 (111842089): voltage-gated hydrogen channel 1 [K22644]
* dnm2a (111849205): dynamin-2 isoform X1 [K23484; EC 3.6.5.5]
* 111859933: dynamin-2-like isoform X1 [K23484; EC 3.6.5.5]
* 111834559: bactericidal permeability-increasing protein-like [K25374]
* ccz1 (111853854): vacuolar fusion protein CCZ1 homolog [K27045]
* gapvd1 (111858697): GTPase-activating protein and VPS9 domain-containing protein 1-like [K27566]

The pathway described above: Phagosome - Paramormyrops kingsleyae
KEGG pathway pki04145
Class: Cellular Processes > Transport and catabolism
